Organism: Devriesea agamarum IMP2, genome GCF_900070355.1 (Actinomycetota); 9 of 13 orthologous groups of one pathway present.

- PanB, Ketopantoate hydroxymethyltransferase (COG0413; EC 2.1.2.11): BN1724_RS02370 (WP_058234070.1, 272 aa)
  (6R)-5,10-methylene-5,6,7,8-tetrahydrofolate + 3-methyl-2-oxobutanoate + H2O = 2-dehydropantoate + (6S)-5,6,7,8-tetrahydrofolate
- PanE, Ketopantoate reductase (COG1893; EC 1.1.1.169): BN1724_RS04875 (WP_058234462.1, 312 aa)
  (R)-pantoate + NADP(+) = 2-dehydropantoate + NADPH + H(+)
- PanD, Aspartate 1-decarboxylase (COG0853; EC 4.1.1.11): BN1724_RS04550 (WP_058235758.1, 135 aa)
  L-aspartate + H(+) = beta-alanine + CO2
- GadA, Aspartate 1-decarboxylase (COG0076; EC 4.1.1.11): BN1724_RS01660 (WP_058233961.1, 473 aa), BN1724_RS09895 (WP_231928219.1, 515 aa)
  L-aspartate + H(+) = beta-alanine + CO2
- PanC, Pantothenate synthetase (pantoate--beta-alanine ligase, AMP-forming) (COG0414; EC 6.3.2.1): BN1724_RS04400 (WP_058234391.1, 281 aa)
  (R)-pantoate + beta-alanine + ATP = (R)-pantothenate + AMP + diphosphate + H(+)
- CoaA, Pantothenate kinase (COG1072; EC 2.7.1.33): BN1724_RS10780 (WP_058235964.1, 334 aa)
  (R)-pantothenate + ATP = (R)-4'-phosphopantothenate + ADP + H(+)
- CoaBC, Phosphopantothenoylcysteine synthetase (COG0452; EC 4.1.1.36;EC 6.3.2.5): BN1724_RS01460 (WP_231928119.1, 462 aa)
  N-[(R)-4-phosphopantothenoyl]-L-cysteine + H(+) = (R)-4'-phosphopantetheine + CO2; (R)-4'-phosphopantothenate + L-cysteine + CTP = N-[(R)-4-phosphopantothenoyl]-L-cysteine + CMP + diphosphate + H(+)
- CoaD, Phosphopantetheine adenylyltransferase (COG0669; EC 2.7.7.3): BN1724_RS03265 (WP_058234220.1, 171 aa)
  (R)-4'-phosphopantetheine + ATP + H(+) = 3'-dephospho-CoA + diphosphate
- CoaE, Dephospho-CoA kinase (COG0237; EC 2.7.1.24): BN1724_RS01590 (WP_058233949.1, 203 aa)
  3'-dephospho-CoA + ATP = ADP + CoA + H(+)
Not found in this genome: aPPS (COG1701), PanK (COG5146), PoK (COG1829), CAB4 (COG1019)

Pathway or system: Pantothenate/CoA biosynthesis.
